Organism: Homo sapiens
Category: Metabolite Pathway / Metabolic

Summary
Deca-3,5-dienedioylcarnitine is an acylcarnitine. The general role of acylcarnitines is to transport acyl-groups, organic acids and fatty acids, from the cytoplasm into the mitochondria so that they can be broken down to produce energy. As part of this process, deca-3,5-dienedioic acid is first transported into the cell via the long-chain fatty acid transport protein 1 (FATP1). Once inside the cell it undergoes a reaction to form an acyl-CoA derivative called deca-3,5-dienedioyl-CoA. This reaction is facilitated by the long-chain fatty-acid CoA ligase 1 protein, which adds a CoA moiety to appropriate acyl groups. Many acyl-CoA groups will then further react with other zwitterionic compounds such as carnitine (to form acylcarnitines) and amino acids (to form acyl amides). The carnitine needed to form acylcarnitines inside the cell is transported into the cell by the organic cation/carnitine transporter 2. In forming an acylcarnitine derivative, deca-3,5-dienedioyl-CoA reacts with L-carnitine to form deca-3,5-dienedioylcarnitine. This reaction is catalyzed by carnitine O-palmitoyltransferase. This enzyme resides in the mitochondrial outer membrane. While this reaction takes place, the deca-3,5-dienedioylcarnitine is moved into the mitochondrial intermembrane space. Following the reaction, the newly synthesized acylcarnitine is transported into the mitochondrial matrix by a mitochondrial carnitine/acylcarnitine carrier protein found in the mitochondrial inner membrane. Once in the matrix, deca-3,5-dienedioylcarnitine can react with the carnitine O-palmitoyltransferase 2 enzyme found in the mitochondrial inner membrane to once again form deca-3,5-dienedioyl-CoA and L-carnitine. Deca-3,5-dienedioyl-CoA then enters into the mitochondrial beta-oxidation pathway to form aceytl-CoA. Acetyl-CoA can go on to enter the TCA cycle, or it can react with L-carnitine to form L-acetylcarnitine in a reaction catalyzed by Carnitine O-acetyltransferase. This reaction can occur in both directions, and L-acetylcarnitine and CoA can react to form acetyl-CoA and L-carnitine in certain circumstances. Finally, acetyl-CoA in the cytosol can be catalyzed by acetyl-CoA carboxylase 1 to form malonyl-CoA, which inhibits the action of carnitine O-palmitoyltransferase 1, thereby preventing deca-3,5-dienedioylcarnitine from forming and thereby preventing it from being transported into the mitochondria.

Reactions among these elements
1. Malonyl-CoA => Acetyl-CoA + Carbon dioxide; enzyme: Malonyl-CoA decarboxylase, mitochondrial (MLYCD)
2. Acetyl-CoA + L-Carnitine <=> L-Acetylcarnitine + Coenzyme A; enzyme: Carnitine O-acetyltransferase (CRAT)
3. L-Acetylcarnitine + L-Carnitine => Acetyl-CoA + Coenzyme A; enzyme: Carnitine O-acetyltransferase (CRAT)
4. Acetyl-CoA => Malonyl-CoA; enzyme: Acetyl-CoA carboxylase 1 (ACACA)

Proteins
Carnitine O-palmitoyltransferase 1, liver isoform (CPT1A, P50416); Long-chain fatty acid transport protein 1 (SLC27A1, Q6PCB7); Mitochondrial carnitine/acylcarnitine carrier protein (SLC25A20, O43772); Long-chain-fatty-acid--CoA ligase 1 (ACSL1, P33121); Acetyl-CoA carboxylase 1 (ACACA, Q13085); Malonyl-CoA decarboxylase, mitochondrial (MLYCD, O95822); Carnitine O-palmitoyltransferase 2, mitochondrial (CPT2, P23786); Carnitine O-acetyltransferase (CRAT, P43155); Transporter

Genes in the diagram
SLC22A5

Compounds and other labels in the diagram
Acetyl-CoA; Adenosine monophosphate; Adenosine triphosphate; Biotin; Carbon dioxide; Coenzyme A; Fatty Acids; L-Acetylcarnitine; L-Carnitine; Magnesium; Malonyl-CoA; Manganese; Pyrophosphate

References
PMID 1607358, PMID 8584017, PMID 14702039, PMID 12189492, PMID 7892212

Pathway: Acylcarnitine Deca-3,5-dienedioylcarnitine (SMP0123911, PW125367)